L-arabinan degradation in Westerdykella ornata

Class: Glycan metabolism. Proteins placed by automatic annotation (unreviewed entries).

Other members. Genes: EI97DRAFT_437305 (A0A6A6J723), EI97DRAFT_385308 (A0A6A6J8W5), EI97DRAFT_448460 (A0A6A6JTC3)
